Gut microbiome atlas model msp_0735: Reactions with no subsystem (part 3 of 3)
Organism: Monoglobus pectinilyticus (metagenomic species pangenome msp_0735)
476 reactions.

- S-Adenosyl-L-methionine + S + Dethiobiotin -> L-Methionine + H+ + BIOT + 5'-Deoxyadenosine in the cytosol. Biotin synthase (EC 2.8.1.6), no gene assigned.
- 2 S-Adenosyl-L-methionine + phosphatidylethanolamine dihexadec-9enoyl -> 2 S-Adenosyl-homocysteine + 3 H+ + cyclopropane phosphatidylethanolamine dihexadec-9,10-cyclo-anoyl in the cytosol. cyclopropane fatty acid synthase (Phosphatidylethanolamine, n-C16:0) (EC 2.1.1.79), no gene assigned.
- 2 S-Adenosyl-L-methionine + Phosphatidylglycerol dihexadec-9-enoyl -> 2 S-Adenosyl-homocysteine + 2 H+ + cyclopropane phosphatidylglycerol dihexadec-9,10-cyclo-anoyl in the cytosol. cyclopropane fatty acid synthase (Phosphatidylglycerol, n-C16:0) (EC 2.1.1.79), no gene assigned.
- 2 S-Adenosyl-L-methionine + phosphatidylethanolamine dioctadec-11-enoyl -> 2 S-Adenosyl-homocysteine + 3 H+ + cyclopropane phosphatidylethanolamine dioctadec-11,12-cyclo-anoyl in the cytosol. cyclopropane fatty acid synthase (Phosphatidylethanolamine, n-C18:0) (EC 2.1.1.79), no gene assigned.
- 2 S-Adenosyl-L-methionine + Phosphatidylglycerol dioctadec-11-enoyl -> 2 S-Adenosyl-homocysteine + 2 H+ + cyclopropane phosphatidylglycerol dioctadec-11,12-cyclo-anoyl in the cytosol. cyclopropane fatty acid synthase (Phosphatidylglycerol, n-C18:0) (EC 2.1.1.79), no gene assigned.
- ATP + 1,2-Diacyl-sn-glycerol didodecanoyl -> ADP + 1,2-didodecanoyl-sn-glycerol 3-phosphate in the cytosol. diacylglycerol kinase (n-C12:0) (EC 2.7.1.107), no gene assigned.
- ATP + 1,2-Diacyl-sn-glycerol ditetradecanoyl -> ADP + 1,2-ditetradecanoyl-sn-glycerol 3-phosphate in the cytosol. diacylglycerol kinase (n-C14:0) (EC 2.7.1.107), no gene assigned.
- ATP + 1,2-Diacyl-sn-glycerol ditetradec-7-enoyl -> ADP + 1,2-ditetradec-7-enoyl-sn-glycerol 3-phosphate in the cytosol. diacylglycerol kinase (n-C14:1) (EC 2.7.1.107), no gene assigned.
- ATP + 1,2-Diacyl-sn-glycerol dihexadecanoyl -> ADP + 1,2-dihexadecanoyl-sn-glycerol 3-phosphate in the cytosol. diacylglycerol kinase (n-C16:0) (EC 2.7.1.107), no gene assigned.
- ATP + 1,2-Diacyl-sn-glycerol dihexadec-9-enoyl -> ADP + 1,2-dihexadec-9-enoyl-sn-glycerol 3-phosphate in the cytosol. diacylglycerol kinase (n-C16:1) (EC 2.7.1.107), no gene assigned.
- ATP + 1,2-Diacyl-sn-glycerol dioctadecanoyl -> ADP + 1,2-dioctadecanoyl-sn-glycerol 3-phosphate in the cytosol. diacylglycerol kinase (n-C18:0) (EC 2.7.1.107), no gene assigned.
- ATP + 1,2-Diacyl-sn-glycerol dioctadec-11-enoyl -> ADP + 1,2-dioctadec-11-enoyl-sn-glycerol 3-phosphate in the cytosol. diacylglycerol kinase (n-C18:1) (EC 2.7.1.107), no gene assigned.
- NADH + H+ + trans-3-cis-5-dodecenoyl-[acyl-carrier protein] -> NAD + cis-dodec-5-enoyl-[acyl-carrier protein] in the cytosol. enoyl-[acyl-carrier-protein] reductase (NADH) (n-C12:1) (EC 1.3.1.9), no gene assigned.
- NADH + H+ + trans-3-cis-7-myristoleoyl-[acyl-carrier protein] -> NAD + Tetradecenoyl-ACP in the cytosol. enoyl-[acyl-carrier-protein] reductase (NADH) (n-C14:1) (EC 1.3.1.9), no gene assigned.
- NADH + H+ + trans-3-cis-9-palmitoleoyl-[acyl-carrier protein] -> NAD + Hexadecenoyl-ACP in the cytosol. enoyl-[acyl-carrier-protein] reductase (NADH) (n-C16:1) (EC 1.3.1.9), no gene assigned.
- NADH + H+ + trans-octadec-2-enoyl-[acyl-carrier protein] -> NAD + Octadecanoyl-ACP in the cytosol. enoyl-[acyl-carrier-protein] reductase (NADH) (n-C18:0) (EC 1.3.1.9), no gene assigned.
- NADH + H+ + trans-3-cis-11-vacceoyl-[acyl-carrier protein] -> NAD + Octadecenoyl-ACP in the cytosol. enoyl-[acyl-carrier-protein] reductase (NADH) (n-C18:1) (EC 1.3.1.9), no gene assigned.
- ATP + CoA + H+ + Decanoate -> PPi + AMP + Decanoyl-CoA in the cytosol. fatty-acid-CoA ligase (decanoate transport via vectoral Co-A coupling) (EC 6.2.1.3), no gene assigned.
- ATP + CoA + H+ + Hexanoate -> PPi + AMP + Hexanoyl-CoA in the cytosol. fatty-acid-CoA ligase (hexanoate transport via vectoral Co-A coupling) (EC 6.2.1.3), no gene assigned.
- ATP + CoA + H+ + octanoate -> PPi + AMP + Octanoyl-CoA in the cytosol. fatty-acid-CoA ligase (octanoate transport via vectoral Co-A coupling) (EC 6.2.1.3), no gene assigned.
- H2O + Glycerophosphoserine -> L-Serine + Glycerol-3-phosphate in the cytosol. Glycerophosphodiester phosphodiesterase (Glycerophosphoserine) (EC 3.1.4.46), no gene assigned.
- NAD + (S)-3-Hydroxyoctadecanoyl-CoA <-> NADH + H+ + 3-Oxostearoyl-CoA in the cytosol. 3-hydroxyacyl-CoA dehydrogenase (3-oxooctadecanoyl-CoA) (EC 1.1.1.35), no gene assigned.
- H2O + 1-Acyl-sn-glycero-3-phosphoethanolamine dodecanoyl -> H+ + Glycerophosphoethanolamine + ddca in the cytosol. Lysophospholipase L1 (2-acylglycerophosphoethanolamine, n-C12:0) (periplasm) (EC 3.1.1.5), no gene assigned.
- H2O + 1-Acyl-sn-glycero-3-phosphoethanolamine tetradecanoyl -> H+ + Glycerophosphoethanolamine + Myristic acid in the cytosol. Lysophospholipase L1 (2-acylglycerophosphoethanolamine, n-C14:0) (periplasm) (EC 3.1.1.5), no gene assigned.
- H2O + 1-Acyl-sn-glycero-3-phosphoethanolamine tetradec-7-enoyl -> H+ + Glycerophosphoethanolamine + tetradecenoate in the cytosol. Lysophospholipase L1 (2-acylglycerophosphoethanolamine, n-C14:1) (periplasm) (EC 3.1.1.5), no gene assigned.
- H2O + 1-Acyl-sn-glycero-3-phosphoethanolamine hexadecanoyl -> H+ + Palmitate + Glycerophosphoethanolamine in the cytosol. Lysophospholipase L1 (2-acylglycerophosphoethanolamine, n-C16:0) (periplasm) (EC 3.1.1.5), no gene assigned.
- H2O + 1-Acyl-sn-glycero-3-phosphoethanolamine hexadec-9-enoyl -> H+ + Glycerophosphoethanolamine + hexadecenoate in the cytosol. Lysophospholipase L1 (2-acylglycerophosphoethanolamine, n-C16:1) (periplasm) (EC 3.1.1.5), no gene assigned.
- H2O + H+ + L-2-Lysophosphatidylethanolamine -> Glycerophosphoethanolamine + ocdca in the cytosol. Lysophospholipase L1 (2-acylglycerophosphoethanolamine, n-C18:0) (periplasm) (EC 3.1.1.5), no gene assigned.
- H2O + L-2-Lysophosphatidylethanolamine -> H+ + Glycerophosphoethanolamine + octadecenoate in the cytosol. Lysophospholipase L1 (2-acylglycerophosphoethanolamine, n-C18:1) (periplasm) (EC 3.1.1.5), no gene assigned.
- H2O + 1-Acyl-sn-glycero-3-phosphoglycerol dodecanoyl -> H+ + ddca + Glycerophosphoglycerol in the cytosol. Lysophospholipase L1 (2-acylglycerophosphoglycerol, n-C12:0) (periplasm) (EC 3.1.1.5), no gene assigned.
- H2O + Glycerophosphoglycerol -> Glycerol-3-phosphate + Glycerol in the cytosol. Glycerophosphodiester phosphodiesterase (Glycerophosphoglycerol) (EC 3.1.4.46), no gene assigned.
- H2O + 1-Acyl-sn-glycero-3-phosphoglycerol tetradecanoyl -> H+ + Glycerophosphoglycerol + Myristic acid in the cytosol. Lysophospholipase L1 (2-acylglycerophosphoglycerol, n-C14:0) (periplasm) (EC 3.1.1.5), no gene assigned.
- H2O + 1-Acyl-sn-glycero-3-phosphoglycerol tetradec-7-enoyl -> H+ + Glycerophosphoglycerol + tetradecenoate in the cytosol. Lysophospholipase L1 (2-acylglycerophosphoglycerol, n-C14:1) (periplasm) (EC 3.1.1.5), no gene assigned.
- H2O + 1-Acyl-sn-glycero-3-phosphoglycerol hexadecanoyl -> H+ + Palmitate + Glycerophosphoglycerol in the cytosol. Lysophospholipase L1 (2-acylglycerophosphoglycerol, n-C16:0) (periplasm) (EC 3.1.1.5), no gene assigned.
- H2O + 1-Acyl-sn-glycero-3-phosphoglycerol hexadec-9-enoyl -> H+ + Glycerophosphoglycerol + hexadecenoate in the cytosol. Lysophospholipase L1 (2-acylglycerophosphoglycerol, n-C16:1) (periplasm) (EC 3.1.1.5), no gene assigned.
- H2O + 1-Acyl-sn-glycero-3-phosphoglycerol octadecanoyl -> H+ + ocdca + Glycerophosphoglycerol in the cytosol. Lysophospholipase L1 (2-acylglycerophosphoglycerol, n-C18:0) (periplasm) (EC 3.1.1.5), no gene assigned.
- H2O + 1-Acyl-sn-glycero-3-phosphoglycerol octadec-11-enoyl -> H+ + Glycerophosphoglycerol + octadecenoate in the cytosol. Lysophospholipase L1 (2-acylglycerophosphoglycerol, n-C18:1) (periplasm) (EC 3.1.1.5), no gene assigned.
- H2O + 2-dodecanoyl-sn-glycerol 3-phosphate -> H+ + Glycerol-3-phosphate + ddca in the cytosol. Lysophospholipase L2 (2-acylglycerophosphotidate, n-C12:0) (EC 3.1.1.5), no gene assigned.
- H2O + 2-tetradecanoyl-sn-glycerol 3-phosphate -> H+ + Glycerol-3-phosphate + Myristic acid in the cytosol. Lysophospholipase L2 (2-acylglycerophosphotidate, n-C14:0) (EC 3.1.1.5), no gene assigned.
- H2O + 2-tetradec-7-enoyl-sn-glycerol 3-phosphate -> H+ + Glycerol-3-phosphate + tetradecenoate in the cytosol. Lysophospholipase L2 (2-acylglycerophosphotidate, n-C14:1) (EC 3.1.1.5), no gene assigned.
- H2O + 2-hexadecanoyl-sn-glycerol 3-phosphate -> H+ + Glycerol-3-phosphate + Palmitate in the cytosol. Lysophospholipase L2 (2-acylglycerophosphotidate, n-C16:0) (EC 3.1.1.5), no gene assigned.
- H2O + 2-hexadec-9-enoyl-sn-glycerol 3-phosphate -> H+ + Glycerol-3-phosphate + hexadecenoate in the cytosol. Lysophospholipase L2 (2-acylglycerophosphotidate, n-C16:1) (EC 3.1.1.5), no gene assigned.
- H2O + 2-octadecanoyl-sn-glycerol 3-phosphate -> H+ + Glycerol-3-phosphate + ocdca in the cytosol. Lysophospholipase L2 (2-acylglycerophosphotidate, n-C18:0) (EC 3.1.1.5), no gene assigned.
- H2O + 2-octadec-11-enoyl-sn-glycerol 3-phosphate -> H+ + Glycerol-3-phosphate + octadecenoate in the cytosol. Lysophospholipase L2 (2-acylglycerophosphotidate, n-C18:1) (EC 3.1.1.5), no gene assigned.
- H2O + 2-Acyl-sn-glycero-3-phosphoethanolamine dodecanoyl -> H+ + Glycerophosphoethanolamine + ddca in the cytosol. Lysophospholipase L2 (2-acylglycerophosphoethanolamine, n-C12:0) (EC 3.1.1.5), no gene assigned.
- H2O + 2-Acyl-sn-glycero-3-phosphoethanolamine tetradecanoyl -> H+ + Glycerophosphoethanolamine + Myristic acid in the cytosol. Lysophospholipase L2 (2-acylglycerophosphoethanolamine, n-C14:0) (EC 3.1.1.5), no gene assigned.
- H2O + 2-Acyl-sn-glycero-3-phosphoethanolamine tetradec-7-enoyl -> H+ + Glycerophosphoethanolamine + tetradecenoate in the cytosol. Lysophospholipase L2 (2-acylglycerophosphoethanolamine, n-C14:1) (EC 3.1.1.5), no gene assigned.
- H2O + 2-Acyl-sn-glycero-3-phosphoethanolamine (n-C16:0) -> H+ + Palmitate + Glycerophosphoethanolamine in the cytosol. Lysophospholipase L2 (2-acylglycerophosphoethanolamine, n-C16:0) (EC 3.1.1.5), no gene assigned.
- H2O + 2-Acyl-sn-glycero-3-phosphoethanolamine hexadec-9-enoyl -> H+ + Glycerophosphoethanolamine + hexadecenoate in the cytosol. Lysophospholipase L2 (2-acylglycerophosphoethanolamine, n-C16:1) (EC 3.1.1.5), no gene assigned.
- H2O + 2-Acyl-sn-glycero-3-phosphoethanolamine (n-C18:0) -> H+ + Glycerophosphoethanolamine + ocdca in the cytosol. Lysophospholipase L2 (2-acylglycerophosphoethanolamine, n-C18:0) (EC 3.1.1.5), no gene assigned.
- H2O + 2-Acyl-sn-glycero-3-phosphoethanolamine octadec-11-enoyl -> H+ + Glycerophosphoethanolamine + octadecenoate in the cytosol. Lysophospholipase L2 (2-acylglycerophosphoethanolamine, n-C18:1) (EC 3.1.1.5), no gene assigned.
- H2O + 2-Acyl-sn-glycero-3-phosphoglycerol dodecanoyl -> H+ + ddca + Glycerophosphoglycerol in the cytosol. Lysophospholipase L2 (2-acylglycerophosphoglycerol, n-C12:0) (EC 3.1.1.5), no gene assigned.
- H2O + 2-Acyl-sn-glycero-3-phosphoglycerol tetradecanoyl -> H+ + Glycerophosphoglycerol + Myristic acid in the cytosol. Lysophospholipase L2 (2-acylglycerophosphoglycerol, n-C14:0) (EC 3.1.1.5), no gene assigned.
- H2O + 2-Acyl-sn-glycero-3-phosphoglycerol tetradec-7-enoyl -> H+ + Glycerophosphoglycerol + tetradecenoate in the cytosol. Lysophospholipase L2 (2-acylglycerophosphoglycerol, n-C14:1) (EC 3.1.1.5), no gene assigned.
- H2O + 2-Acyl-sn-glycero-3-phosphoglycerol hexadecanoyl -> H+ + Palmitate + Glycerophosphoglycerol in the cytosol. Lysophospholipase L2 (2-acylglycerophosphoglycerol, n-C16:0) (EC 3.1.1.5), no gene assigned.
- H2O + 2-Acyl-sn-glycero-3-phosphoglycerol hexadec-9-enoyl -> H+ + Glycerophosphoglycerol + hexadecenoate in the cytosol. Lysophospholipase L2 (2-acylglycerophosphoglycerol, n-C16:1) (EC 3.1.1.5), no gene assigned.
- H2O + 2-Acyl-sn-glycero-3-phosphoglycerol octadecanoyl -> H+ + ocdca + Glycerophosphoglycerol in the cytosol. Lysophospholipase L2 (2-acylglycerophosphoglycerol, n-C18:0) (EC 3.1.1.5), no gene assigned.
- H2O + 2-Acyl-sn-glycero-3-phosphoglycerol octadec-11-enoyl -> H+ + Glycerophosphoglycerol + octadecenoate in the cytosol. Lysophospholipase L2 (2-acylglycerophosphoglycerol, n-C18:1) (EC 3.1.1.5), no gene assigned.
- ATP + L-Lysine + H+ + tRNA(Lys) -> PPi + AMP + L-Lysine-tRNA (Lys) in the cytosol. Lysyl-tRNA synthetase (EC 6.1.1.6), no gene assigned.
- H2O + two disacharide linked murein units, pentapeptide crosslinked tetrapeptide (A2pm->D-ala) (middle of chain) <-> Ala-Ala + two disacharide linked murein units, tripeptide crosslinked tetrapeptide (A2pm->D-ala) (middle of chain) in the cytosol. murein L,D-carboxypeptidase (murein5px4p) (periplasm) (EC 3.4.17.13), no gene assigned.
- H2O + two linked disacharide pentapeptide murein units (uncrosslinked, middle of chain) <-> Ala-Ala + two linked disacharide pentapeptide and tripeptide murein units (uncrosslinked, middle of chain) in the cytosol. murein L,D-carboxypeptidase (murein5p5p) (periplasm) (EC 3.4.17.13), no gene assigned.
- H2O + two disacharide linked murein units, pentapeptide corsslinked tripeptide (A2pm->A2pm) (middle of chain) <-> Ala-Ala + two disacharide linked murein units, tripeptide crosslinked tripeptide (A2pm->A2pm) (middle of chain) in the cytosol. murein L,D-carboxypeptidase (murein5px3p) (periplasm) (EC 3.4.17.13), no gene assigned.
- H2O + dIMP -> Phosphate + H+ + Deoxyinosine in the cytosol. 5'-nucleotidase (dIMP) (EC 3.1.3.5), no gene assigned.
- H2O + GTP -> H+ + Guanosine + Triphosphate in the cytosol. Nucleoside triphosphate tripolyhydrolase (EC 3.1.5.1), no gene assigned.
- 3-phosphoadenylylsulfate + glutaredoxin (reduced) -> Adenosine 3-5-bisphosphate + Sulfite + glutaredoxin (oxidized) in the cytosol. phosphoadenylyl-sulfate reductase (glutaredoxin) (EC 1.8.4.8), no gene assigned.
- H2O + Adenosine 3-5-bisphosphate -> Phosphate + AMP + H+ in the cytosol. Adenosine 3',5'-bisphosphate 3'(2')-phosphohydrolase (EC 3.1.3.7), no gene assigned.
- ATP + Phosphate + H+ <-> ADP + PPi in the cytosol. polyphosphate kinase (EC 2.7.4.1), no gene assigned.
- H2O + UDP-N-acetylglucosamine -> UMP + N-Acetyl-D-glucosamine1-phosphate in the cytosol. UDP-N-acetyl-D-glucosamine pyrophosphohydrolase (periplasm) (EC 3.6.1.45), no gene assigned.
- H2O + UDP-galactose -> UMP + D-Galactose 1-phosphate in the cytosol. UDPgalactose pyrophosphohydrolase (EC 3.6.1.45), no gene assigned.
- H2O + UDPglucuronate -> UMP + D-Glucuronate 1-phosphate in the cytosol. UDP-D-glucuronate pyrophosphohydrolase (periplasm) (EC 3.6.1.45), no gene assigned.
- Amylose <-> Glycogen in the cytosol. 1,4-alpha-glucan branching enzyme (EC 2.4.1.18), no gene assigned.
- Phosphate + H+ + Glycogen <-> Glucose-1-phosphate + glycogen(n-1) in the cytosol. cpd00155 phosphorylase (EC 2.4.1.1), no gene assigned.
- Phosphate + H+ + branching glycogen <-> Glucose-1-phosphate + glycogen(n-1)branch in the cytosol. glycogen phosphorylase (EC 2.4.1.1), no gene assigned.
- ADPglucose + glycogen(n-1) <-> ADP + Glycogen in the cytosol. glycogen synthase (ADPGlc) (EC 2.4.1.21), no gene assigned.
- Glycogen <-> branching glycogen in the cytosol. 1,4-alpha-glucan branching enzyme (glycogen -> bglycogen) (EC 2.4.1.18), no gene assigned.
- UDP-glucose + glycogen(n-1) <-> UDP + Glycogen in the cytosol. glycogen synthase (UDPGlc) (EC 2.4.1.11), no gene assigned.
- NADH + L-Glutamyl 5-phosphate <-> NAD + Phosphate + L-Glutamate5-semialdehyde in the cytosol. glutamate-5-semialdehyde dehydrogenase (EC 1.2.1.41), no gene assigned.
- ATP + CoA + H+ + hexacosanoate -> PPi + AMP + Hexacosanoyl-CoA in the cytosol. fatty-acid--CoA ligase (n-C26:0), peroxisomal (EC 6.2.1.3), no gene assigned.
- ATP + CoA + H+ + tetracosanoate -> PPi + AMP + Lignoceroyl-CoA in the cytosol. fatty-acid--CoA ligase (n-C24:0), peroxisomal (EC 6.2.1.3), no gene assigned.
- ATP + CoA + H+ + octadecynoate -> PPi + AMP + Octadecynoyl-CoA in the cytosol. fatty-acid--CoA ligase (octadecynoate) (EC 6.2.1.3), no gene assigned.
- NADH + H+ + 3-Oxohexacosyl-CoA -> NAD + (S)-3-Hydroxyhexacosyl-CoA in the cytosol. 3-hydroxyacyl-CoA dehydrogenase (3-oxohexacosyl-CoA), peroxisomal (EC 1.1.1.35), no gene assigned.
- NADH + H+ + Ubiquinone-6 -> NAD + Ubiquinol-6 in the cytosol. NADH dehydrogenase, mitochondrial (EC 1.6.99.3), no gene assigned.
- S + Dethiobiotin -> 2 H+ + BIOT in the cytosol. biotin synthase (EC 2.8.1.6), no gene assigned.
- GDP + GTP <-> Phosphate + H+ + GppppG in the cytosol. ATP adenylyltransferase (EC 2.7.7.53), no gene assigned.
- Phosphate + H+ + P1-(5'-adenosyl),P4-(5'-guanosyl) tetraphosphate -> ADP + GTP in the cytosol. ATP adenylyltransferase (EC 2.7.7.53), no gene assigned.
- S-Adenosyl-L-methionine + Cytosine -> S-Adenosyl-homocysteine + H+ + 5-Methylcytosine in the cytosol. cytosine 5-methyltransferase (EC 2.1.1.37), no gene assigned.
- 2,3-Dihydroxy-3-methylvalerate -> H2O + (R)-2-Oxo-3-methylpentanoate in the cytosol. dihydroxy-acid dehydratase (2,3-dihydroxy-3-methylpentanoate) (EC 4.2.1.9), no gene assigned.
- Starch <-> Dextrin in the cytosol. alpha-amylase (EC 3.2.1.1), no gene assigned.
- 2 H2O + Arabinan <-> 3 L-Arabinose in the cytosol. alpha-N-arabinofuranosidase (EC 3.2.1.55), no gene assigned.
- H2O + Salicin-6P -> D-glucose-6-phosphate + Saligenin in the cytosol. Salicin 6-phosphate glucohydrolase (EC 3.2.1.86), no gene assigned.
- H2O + 1,4-beta-D-Xylan <-> Xylose in the cytosol. xylan 1,4-beta-xylosidase (EC 3.2.1.37), no gene assigned.
- ATP + CoA + Fatty acid (Iso-C16:1) -> PPi + AMP + Iso-C16:1 CoA in the cytosol. fatty-acid--CoA ligase (Iso-C16:1) (EC 6.2.1.3), no gene assigned.
- ATP + CoA + Fatty acid (Anteiso-C17:1) -> PPi + AMP + Anteiso-C17:1 CoA in the cytosol. fatty-acid--CoA ligase (anteiso-C17:1) (EC 6.2.1.3), no gene assigned.
- ATP + CoA + Fatty acid (Iso-C17:1) -> PPi + AMP + Iso-C17:1 CoA in the cytosol. fatty-acid--CoA ligase (Iso-C17:1) (EC 6.2.1.3), no gene assigned.
- H2O + CMP + H+ -> NH3 + UMP in the cytosol. dCMP deaminase (CMP) (EC 3.5.4.12), no gene assigned.
- NAD + GTP -> NADP + GDP in the cytosol. NAD kinase (GTP) (EC 2.7.1.23), no gene assigned.
- NAD + dGTP -> NADP + dGDP in the cytosol. NAD kinase (dGTP) (EC 2.7.1.23), no gene assigned.
- NAD + TTP -> NADP + dTDP in the cytosol. NAD kinase (dTTP) (EC 2.7.1.23), no gene assigned.
- 45 CDPglycerol + N-Acetyl-beta-D-mannosaminyl-1,4-N-acetyl-D- glucosaminyldiphosphoundecaprenol -> 45 CMP + Prenol-45n teichoic acid in the cytosol. CDP-glycerol:poly(glycerophosphate) glycerophosphotransferase (EC 2.7.8.12), no gene assigned.
- 45 UDP-glucose + Prenol-45n teichoic acid -> 45 UDP + Prenol-45n teichoic acid-glucose substituted in the cytosol. Poly(glycerol-phosphate) alpha-glucosyltransferase (EC 2.4.1.52), no gene assigned.
- Prenol-45n teichoic acid + Peptidoglycan polymer (n-1 subunits) -> Undecaprenylphosphate + glycerol teichoic acid (n=45), linked, unsubstituted in the cytosol. Teichoic acid (unsubstituted) export (EC 3.6.3.40), no gene assigned.
- ATP + 1,2-Diisoheptadecanoyl-sn-glycerol -> ADP + 1,2-diisoheptadecanoyl-sn-glycerol 3-phosphate in the cytosol. isoheptadecanoyl-Diacylglycerol kinase (EC 2.7.1.107), no gene assigned.
- ATP + 1,2-Dianteisoheptadecanoyl-sn-glycerol -> ADP + 1,2-dianteisoheptadecanoyl-sn-glycerol 3-phosphate in the cytosol. anteisoheptadecanoyl-Diacylglycerol kinase (EC 2.7.1.107), no gene assigned.
- ATP + 1,2-Diisotetradecanoyl-sn-glycerol -> ADP + 1,2-diisotetradecanoyl-sn-glycerol 3-phosphate in the cytosol. isotetradecanoyl-Diacylglycerol kinase (EC 2.7.1.107), no gene assigned.
- ATP + 1,2-Diisopentadecanoyl-sn-glycerol -> ADP + 1,2-diisopentadecanoyl-sn-glycerol 3-phosphate in the cytosol. isopentadecanoyl-Diacylglycerol kinase (EC 2.7.1.107), no gene assigned.
- ATP + 1,2-Dianteisopentadecanoyl-sn-glycerol -> ADP + 1,2-dianteisopentadecanoyl-sn-glycerol 3-phosphate in the cytosol. anteisopentadecanoyl-Diacylglycerol kinase (EC 2.7.1.107), no gene assigned.
- ATP + 1,2-Diisohexadecanoyl-sn-glycerol -> ADP + 1,2-diisohexadecanoyl-sn-glycerol 3-phosphate in the cytosol. isohexadecanoyl-Diacylglycerol kinase (EC 2.7.1.107), no gene assigned.
- 24 CDPglycerol + Diglucosyl-1,2 dipalmitoylglycerol -> 24 CMP + Palmitoyllipoteichoic acid (n=24), linked, unsubstituted in the cytosol. palmitoyl-lipoteichoic acid synthesis (n=24), linked, unsubstituted (EC 2.7.8.12), no gene assigned.
- 24 UDP-glucose + Palmitoyllipoteichoic acid (n=24), linked, unsubstituted -> 24 UDP + Palmitoyllipoteichoic acid (n=24), linked, glucose substituted in the cytosol. palmitoyl-lipoteichoic acid synthesis (n=24), linked, glucose substituted (EC 2.4.1.52), no gene assigned.
- 24 CDPglycerol + Diglucosyl-1,2 dimyristoylglycerol -> 24 CMP + Myristoyllipoteichoic acid (n=24), linked, unsubstituted in the cytosol. myristoyl-lipoteichoic acid synthesis (n=24), linked, unsubstituted (EC 2.7.8.12), no gene assigned.
- 24 UDP-glucose + Myristoyllipoteichoic acid (n=24), linked, unsubstituted -> 24 UDP + Myristoyllipoteichoic acid (n=24), linked, glucose substituted in the cytosol. myristoyl-lipoteichoic acid synthesis (n=24), linked, glucose substituted (EC 2.4.1.52), no gene assigned.
- 24 CDPglycerol + Diglucosyl-1,2 distearoylglycerol -> 24 CMP + Stearoyllipoteichoic acid (n=24), linked, unsubstituted in the cytosol. stearoyl-lipoteichoic acid synthesis (n=24), linked, unsubstituted (EC 2.7.8.12), no gene assigned.
- 24 UDP-glucose + Stearoyllipoteichoic acid (n=24), linked, unsubstituted -> 24 UDP + Stearoyllipoteichoic acid (n=24), linked, glucose substituted in the cytosol. stearoyl-lipoteichoic acid synthesis (n=24), linked, glucose substituted (EC 2.4.1.52), no gene assigned.
- 24 CDPglycerol + Diglucosyl-1,2 diisoheptadecanoylglycerol -> 24 CMP + Isoheptadecanoyllipoteichoic acid (n=24), linked, unsubstituted in the cytosol. isoheptadecanoyl-lipoteichoic acid synthesis (n=24), linked, unsubstituted (EC 2.7.8.12), no gene assigned.
- 24 UDP-glucose + Isoheptadecanoyllipoteichoic acid (n=24), linked, unsubstituted -> 24 UDP + Isoheptadecanoyllipoteichoic acid (n=24), linked, glucose substituted in the cytosol. isoheptadecanoyl-lipoteichoic acid synthesis (n=24), linked, glucose substituted (EC 2.4.1.52), no gene assigned.
- 24 CDPglycerol + Diglucosyl-1,2 dianteisoheptadecanoylglycerol -> 24 CMP + Anteisoheptadecanoyllipoteichoic acid (n=24), linked, unsubstituted in the cytosol. anteisoheptadecanoyl-lipoteichoic acid synthesis (n=24), linked, unsubstituted (EC 2.7.8.12), no gene assigned.
- 24 UDP-glucose + Anteisoheptadecanoyllipoteichoic acid (n=24), linked, unsubstituted -> 24 UDP + Anteisoheptadecanoyllipoteichoic acid (n=24), linked, glucose substituted in the cytosol. anteisoheptadecanoyl-lipoteichoic acid synthesis (n=24), linked, glucose substituted (EC 2.4.1.52), no gene assigned.
- 24 CDPglycerol + Diglucosyl-1,2 diisotetradecanoylglycerol -> 24 CMP + Isotetradecanoyllipoteichoic acid (n=24), linked, unsubstituted in the cytosol. isotetradecanoyl-lipoteichoic acid synthesis (n=24), linked, unsubstituted (EC 2.7.8.12), no gene assigned.
- 24 UDP-glucose + Isotetradecanoyllipoteichoic acid (n=24), linked, unsubstituted -> 24 UDP + Isotetradecanoyllipoteichoic acid (n=24), linked, glucose substituted in the cytosol. isotetradecanoyl-lipoteichoic acid synthesis (n=24), linked, glucose substituted (EC 2.4.1.52), no gene assigned.
- 24 CDPglycerol + Diglucosyl-1,2 diisopentadecanoylglycerol -> 24 CMP + Isopentadecanoyllipoteichoic acid (n=24), linked, unsubstituted in the cytosol. isopentadecanoyl-lipoteichoic acid synthesis (n=24), linked, unsubstituted (EC 2.7.8.12), no gene assigned.
- 24 UDP-glucose + Isopentadecanoyllipoteichoic acid (n=24), linked, unsubstituted -> 24 UDP + Isopentadecanoyllipoteichoic acid (n=24), linked, glucose substituted in the cytosol. isopentadecanoyl-lipoteichoic acid synthesis (n=24), linked, glucose substituted (EC 2.4.1.52), no gene assigned.
- 24 CDPglycerol + Diglucosyl-1,2 dianteisopentadecanoylglycerol -> 24 CMP + Anteisopentadecanoyllipoteichoic acid (n=24), linked, unsubstituted in the cytosol. anteisopentadecanoyl-lipoteichoic acid synthesis (n=24), linked, unsubstituted (EC 2.7.8.12), no gene assigned.
- 24 UDP-glucose + Anteisopentadecanoyllipoteichoic acid (n=24), linked, unsubstituted -> 24 UDP + Anteisopentadecanoyllipoteichoic acid (n=24), linked, glucose substituted in the cytosol. anteisopentadecanoyl-lipoteichoic acid synthesis (n=24), linked, glucose substituted (EC 2.4.1.52), no gene assigned.
- 24 CDPglycerol + Diglucosyl-1,2 diisohexadecanoylglycerol -> 24 CMP + Isohexadecanoyllipoteichoic acid (n=24), linked, unsubstituted in the cytosol. isohexadecanoyl-lipoteichoic acid synthesis (n=24), linked, unsubstituted (EC 2.7.8.12), no gene assigned.
- 24 UDP-glucose + Isohexadecanoyllipoteichoic acid (n=24), linked, unsubstituted -> 24 UDP + Isohexadecanoyllipoteichoic acid (n=24), linked, glucose substituted in the cytosol. isohexadecanoyl-lipoteichoic acid synthesis (n=24), linked, glucose substituted (EC 2.4.1.52), no gene assigned.
- ATP + CoA + H+ + fa1 -> PPi + AMP + Iso-C14:0 CoA in the cytosol. fatty-acid--CoA ligase (Iso-C14:0) (EC 6.2.1.3), no gene assigned.
- ATP + CoA + H+ + fa4 -> PPi + AMP + Anteiso-C15:0 CoA in the cytosol. fatty-acid--CoA ligase (anteiso-C15:0) (EC 6.2.1.3), no gene assigned.
- ATP + CoA + H+ + fa3 -> PPi + AMP + Iso-C15:0 CoA in the cytosol. fatty-acid--CoA ligase (Iso-C15:0) (EC 6.2.1.3), no gene assigned.
- ATP + CoA + H+ + fa6 -> PPi + AMP + Iso-C16:0 CoA in the cytosol. fatty-acid--CoA ligase (Iso-C16:0) (EC 6.2.1.3), no gene assigned.
- ATP + CoA + H+ + fa12 -> PPi + AMP + Anteiso-C17:0 CoA in the cytosol. fatty-acid--CoA ligase (anteiso-C17:0) (EC 6.2.1.3), no gene assigned.
- ATP + CoA + H+ + fa11 -> PPi + AMP + Iso-C17:0 CoA in the cytosol. fatty-acid--CoA ligase (Iso-C17:0) (EC 6.2.1.3), no gene assigned.
- Protoporphyrin + Iron(II) mycobactin T <-> Heme + 2 H+ + mycobactin T in the cytosol. Ferrochelatase, no gene assigned.
- Fe2+ + Protoporphyrin <-> Heme + 2 H+ in the cytosol. ferrochelatase, no gene assigned.
- Iron(II) mycobactin T <-> Fe2+ + mycobactin T in the cytosol. Mycobactin Fe transfer, no gene assigned.
- S-Adenosyl-L-methionine + tRNA guanine -> S-Adenosyl-homocysteine + H+ + tRNA containing N1-methylguanine in the cytosol. S-Adenosyl-L-methionine:tRNA (guanine-N1-)-methyltransferase (EC 2.1.1.31), no gene assigned.
- H2O + Penicillin G -> H+ + Benzylpenicilloic acid in the cytosol. rxn11599 (EC 3.5.2.6), no gene assigned.
- H2O + Crotonyl-CoA <-> 3-Hydroxybutyryl-CoA in the cytosol. 3-Hydroxybutyryl-CoA-hydratase, no gene assigned.
- NAD + 3-Hydroxybutyryl-CoA <-> NADH + H+ + Acetoacetyl-CoA in the cytosol. 3-Hydroxybutyryl-CoA-reductase, no gene assigned.
- NADP + H+ + ferrodoxin (reduced form 4:2) <-> NADPH + ferrodoxin (oxidized form 4:2) in the cytosol. ferredoxin-NADP reductase (EC 1.18.1.2), no gene assigned.
- NADH + H+ + methylmenaquinone 7 -> NAD + methymenaquinol 7 in the cytosol. NADH dehydrogenase (methylmenaquinone7 & no proton) (EC 1.6.99.3), no gene assigned.
- L-Proline + Ubiquinone-8 -> H+ + 1-Pyrroline-5-carboxylate + Ubiquinol-8 in the cytosol. proline oxidase (EC 1.5.1.2), no gene assigned.
- 4-Aminobutanal + 1,3-Propanediamine + FADH2 -> H2O + FAD + Spermidine in the cytosol. Spermidine dehydrogenase, no gene assigned.
- 2 Undecaprenyl-diphospho-N-acetylmuramoyl--N-acetylglucosamine-L-ala-D-glu-meso-2-6-diaminopimeloyl-D-ala-D-ala -> 2 H+ + 2 Bactoprenyl diphosphate + two linked disacharide pentapeptide murein units (uncrosslinked, middle of chain) in the cytosol. Peptidoglycan subunit synthesis, no gene assigned.
- ATP + N-Acetyl-D-hexosamine <-> ADP + N-Acetyl-alpha-D-hexosamine 1-phosphate in the cytosol. ATP:N-acetyl-D-hexosamine 1-phosphotransferase (EC 2.7.1.162), no gene assigned.
- ATP + tRNA uridine + C15812 <-> PPi + AMP + C15811 + tRNA containing s2U in the cytosol. [enzyme]-S-sulfanylcysteine:tRNA-uridine sulfurtransferase(ATP-hydrolysing) (EC 2.8.1.4), no gene assigned.
- O2 + L-Dopa -> 4,5-seco-Dopa in the cytosol. 3,4-dihydroxy-L-phenylalanine:oxygen 4,5-oxidoreductase(decyclizing) (EC 1.13.11.-), no gene assigned.
- H2O + N-Acyl-L-homoserine lactone <-> N-Acyl-L-homoserine in the cytosol. N-acyl-L-homoserine-lactone lactonohydrolase (EC 3.1.1.81), no gene assigned.
- ATP + Protein tyrosine -> ADP + Protein tyrosine phosphate in the cytosol. ATP:[protein]-L-tyrosine O-phosphotransferase (receptor-type) (EC 2.7.10.1, 2.7.10.2, 2.7.12.1, 2.7.12.2), no gene assigned.
- H2O + Protein tyrosine phosphate -> Phosphate + H+ + Protein tyrosine in the cytosol. Protein-tyrosine-phosphate phosphohydrolase (EC 3.1.3.48), no gene assigned.
- Dolichyl phosphate + O-D-Mannosylprotein -> H+ + Protein + Dolichyl phosphate D-mannose in the cytosol. Dolichyl-phosphate-D-mannose:protein O-D-mannosyltransferase (EC 2.4.1.109), no gene assigned.
- Protein serine + Dolichyl phosphate D-mannose <-> Dolichyl phosphate + O-D-Mannosylprotein in the cytosol. Dolichyl-phosphate-D-mannose:protein O-D-mannosyltransferase (EC 2.4.1.109), no gene assigned.
- CoA + p-hydroxyphenylpyruvate + 2 ferredoxin (oxidized) 2[4Fe-4S] <-> CO2 + H+ + 4-Hydroxyphenylacetyl-CoA + 2 ferredoxin (reduced) 2[4Fe-4S] in the cytosol. indolepyruvate ferredoxin oxidoreductase (hydroxyphenylpyvurate), no gene assigned.
- ferredoxin (reduced) 2[4Fe-4S] <-> ferredoxin (oxidized) 2[4Fe-4S] in the cytosol. Ech Hydrogenase, no gene assigned.